Galactose metabolism - Candidatus Mycobacterium wuenschmannii
KEGG pathway mwu00052
Organism: Candidatus Mycobacterium wuenschmannii (Prokaryotes > Bacteria > Actinomycetota > Mycobacterium)
Derived from the reference map by orthology, which does not show that the pathway is active here.
Class: Metabolism > Carbohydrate metabolism

Galactose degradation, Leloir pathway, galactose => alpha-D-glucose-1P (module M00632, complete in this genome):
(1) D-Galactose <=> alpha-D-Galactose (R10619, EC 5.1.3.3). Catalysed by aldose 1-epimerase: PT015_20215.
(2) alpha-D-Galactose => alpha-D-Galactose 1-phosphate. ATP + alpha-D-Galactose <=> ADP + alpha-D-Galactose 1-phosphate (R01092, EC 2.7.1.6). Catalysed by galactokinase: PT015_21690.
(3) alpha-D-Galactose 1-phosphate + UDP-glucose <=> UDP-alpha-D-galactose + D-Glucose 1-phosphate. UDP-glucose + alpha-D-Galactose 1-phosphate <=> D-Glucose 1-phosphate + UDP-alpha-D-galactose (R00955, EC 2.7.7.12). Catalysed by UDPglucose--hexose-1-phosphate uridylyltransferase: galT (PT015_21685).
(4) UDP-alpha-D-galactose <=> UDP-glucose. UDP-glucose <=> UDP-alpha-D-galactose (R00291, EC 5.1.3.2). Catalysed by UDP-glucose 4-epimerase: PT015_15930, PT015_21165.

Further reactions:
* UDP-alpha-D-galactose <=> UDP-alpha-D-galactofuranose (R00505, EC 5.4.99.9). Catalysed by UDP-galactopyranose mutase: glf (PT015_16920).
* D-Tagatose 6-phosphate <=> D-Tagatose 1,6-bisphosphate. D-Tagatose 6-phosphate + ATP <=> D-Tagatose 1,6-bisphosphate + ADP (R03236, EC 2.7.1.11). Catalysed by ATP-dependent phosphofructokinase / diphosphate-dependent phosphofructokinase: PT015_01275.
* alpha-D-Glucose <=> alpha-D-Glucose 6-phosphate. ATP + alpha-D-Glucose <=> ADP + alpha-D-Glucose 6-phosphate (R01786, EC 2.7.1.2). Catalysed by glucokinase: PT015_22160.
* Sucrose => D-Glucose + D-Fructose. Sucrose + H2O <=> D-Fructose + D-Glucose (R00801, EC 3.2.1.20). Catalysed by alpha-glucosidase: PT015_08785.
* D-Glucose 1-phosphate <=> UDP-glucose. UTP + D-Glucose 1-phosphate <=> Diphosphate + UDP-glucose (R00289, EC 2.7.7.9). Catalysed by UTP--glucose-1-phosphate uridylyltransferase: PT015_12665.
* D-Glucose 1-phosphate <=> alpha-D-Glucose 6-phosphate (R00959, EC 5.4.2.2). Catalysed by phosphoglucomutase: pgm (PT015_00590).

Modules complete in this genome:
* Galactose degradation, Leloir pathway, galactose => alpha-D-glucose-1P (M00632)
* UDP-Gal biosynthesis, Gal => UDP-Gal (M00554)
* UDP-Galf biosynthesis, UDP-Glc => UDP-Galf (M01004)
